# Lipid metabolism > glycerolipid biosynthesis > cardiolipin > cardiolipin synthase

Organism: Musa acuminata
Source: MapMan bin assignment (PLAZA 5.0)

Genes assigned to this bin (1):
- Ma06_g23900

Identifier: 5.2.8.1
Parent bin: Lipid metabolism > glycerolipid biosynthesis > cardiolipin
